# Protein homeostasis > ubiquitin-proteasome system > ubiquitin-fold protein conjugation > ubiquitin conjugation (ubiquitylation) > polyubiquitination > ligating E3 protein (RGLG)

Organism: Triticum dicoccoides
Source: MapMan bin assignment (PLAZA 5.0)

Genes assigned to this bin (12):
LOC119270001 LOC119270577 LOC119300654 LOC119328949 LOC119333402 LOC119335232 LOC119340204 TRIDC3BG065980 TRIDC3BG081770 TRIDC5AG053990 TRIDC7AG043040 TRIDC7BG045770

Identifier: 19.2.2.1.5.2
Parent bin: Protein homeostasis > ubiquitin-proteasome system > ubiquitin-fold protein conjugation > ubiquitin conjugation (ubiquitylation) > polyubiquitination
